DNA damage response > homologous recombination repair (HR) > BRCA1-BARD1 DNA-damage response heterodimer > component BRCA1/BARD1
Calamus simplicifolius, MapMan bin assignment (PLAZA 5.0)

Identifier: 14.3.1.1
Parent bin: DNA damage response > homologous recombination repair (HR) > BRCA1-BARD1 DNA-damage response heterodimer

Genes assigned to this bin (4):
CALSI_Maker00007680, CALSI_Maker00035047, CALSI_Maker00041587, CALSI_Maker00045105
